Lipoprotein biosynthesis (N-acyl transfer) in Ehrlichia japonica

Class: Protein modification. Proteins placed by automatic annotation (unreviewed entries).

Member: apolipoprotein N-acyltransferase (EC 2.3.1.269). Genes: lnt (EHF_0882, X5H2S5)
  N-terminal S-1,2-diacyl-sn-glyceryl-L-cysteinyl-[lipoprotein] + a glycerophospholipid = N-acyl-S-1,2-diacyl-sn-glyceryl-L-cysteinyl-[lipoprotein] + a 2-acyl-sn-glycero-3-phospholipid + H(+) [RHEA:48228]
